GDP-L-fucose biosynthesis I (from GDP-D-mannose)

Organism: Triticum dicoccoides
Source: Plant Reactome R-TDI-1119620

Inferred computationally, by protein orthology, from the curated rice pathway; names of forms and residue numbers follow that pathway's proteins.

Parent pathway: Carbohydrate metabolism

Steps in order:

1. GDP-mannose 4,6-dehydratase
GDP-Man [cytosol] => H2O [cytosol] + GDP-4-dehydro-6-deoxy-D-mannose [cytoplasm]
Catalyst: GDP-mannose 4,6-dehydratase [Golgi membrane], GDP-mannose 4,6-dehydratase activity (EC 4.2.1.47)
Where:
  GDP-Man = GDP-alpha-D-mannose(2-)
  GDP-4-dehydro-6-deoxy-D-mannose = GDP-4-dehydro-6-deoxy-alpha-D-mannose
  GDP-mannose 4,6-dehydratase = any of Homologues of UDP-glucuronate 4-epimerase (LOC_OS09G32670.1), Homologues of NAD dependent epimerase/dehydratase family domain containing protein (LOC_OS04G52730.1), Homologues of GDP-mannose 4,6 dehydratase 2 (LOC_OS06G04620.1), Homologues of UDP-glucuronate 4-epimerase (LOC_OS02G54890.1), Homologues of NAD dependent epimerase/dehydratase family protein (LOC_OS08G03570.1), Homologues of NAD dependent epimerase/dehydratase family domain containing protein (LOC_OS03G16980.1), Homologues of UDP-glucuronate 4-epimerase (LOC_OS03G14540.1), Homologues of NAD dependent epimerase/dehydratase family protein (LOC_OS06G08810.1), Homologues of UEL-1, Homologues of NAD dependent epimerase/dehydratase family domain containing protein (LOC_OS03G17000.1)
  Homologues of UDP-glucuronate 4-epimerase (LOC_OS09G32670.1) = any of LOC119310972, LOC119302170
  Homologues of NAD dependent epimerase/dehydratase family domain containing protein (LOC_OS04G52730.1) = any of LOC119356479, TRIDC2BG070250
  Homologues of GDP-mannose 4,6 dehydratase 2 (LOC_OS06G04620.1) = any of TRIDC7AG008950, TRIDC4AG061030
  Homologues of UDP-glucuronate 4-epimerase (LOC_OS02G54890.1) = any of TRIDC6AG053140, TRIDC6BG061670
  Homologues of NAD dependent epimerase/dehydratase family protein (LOC_OS08G03570.1) = any of LOC119329079, LOC119336809
  Homologues of NAD dependent epimerase/dehydratase family domain containing protein (LOC_OS03G16980.1) = any of TRIDC4AG013500, TRIDC4BG036860
  Homologues of UDP-glucuronate 4-epimerase (LOC_OS03G14540.1) = any of LOC119285124, LOC119290988
  Homologues of NAD dependent epimerase/dehydratase family protein (LOC_OS06G08810.1) = any of LOC119341212, LOC119332211
  Homologues of UEL-1 = any of LOC119302230, LOC119311049
  Homologues of NAD dependent epimerase/dehydratase family domain containing protein (LOC_OS03G17000.1) = any of LOC119285295, LOC119290802
Next: step 2

2. GDP-L-fucose synthase
NADPH [cytosol] + GDP-4-dehydro-6-deoxy-D-mannose [cytoplasm] => NADP+ [cytosol] + GDP-Fuc [cytosol]
Catalyst: Homologues of synthase (LOC_OS06G44270.1) [cytosol], GDP-L-fucose synthase activity (EC 1.1.1.271)
Where:
  GDP-Fuc = GDP-L-fucose
  Homologues of synthase (LOC_OS06G44270.1) = any of TRIDC7BG064850, TRIDC7AG070370

Participating genes (22): LOC119285124, LOC119285295, LOC119290802, LOC119290988, LOC119302170, LOC119302230, LOC119310972, LOC119311049, LOC119329079, LOC119332211, LOC119336809, LOC119341212, LOC119356479, TRIDC2BG070250, TRIDC4AG013500, TRIDC4AG061030, TRIDC4BG036860, TRIDC6AG053140, TRIDC6BG061670, TRIDC7AG008950, TRIDC7AG070370, TRIDC7BG064850